Biotin biosynthesis in Lactiplantibacillus plantarum ZJ316

Genome GCF_000338115.2 (Bacilli); 2 of 8 orthologous groups present.

- UbiE, Ubiquinone/menaquinone biosynthesis C-methylase UbiE/MenG (COG2226): ZJ316_RS00320 (WP_015379513.1, 237 aa), ZJ316_RS10000 (WP_015380511.1, 253 aa), ZJ316_RS10530 (WP_003640871.1, 284 aa)
- BirA2, Biotin-protein ligase (COG0340; EC 6.3.4.15): ZJ316_RS02545 (WP_015379738.1, 323 aa), ZJ316_RS04360 (WP_016511372.1, 329 aa)
  biotin + L-lysyl-[protein] + ATP = N(6)-biotinyl-L-lysyl-[protein] + AMP + diphosphate + H(+)
Not found in this genome: CypX (COG2124), BioW (COG1424), BioF (COG0156), BioA (COG0161), BioD (COG0132), BioB (COG0502)
